Organism: Spongiibacter nanhainus. Proteins placed by automatic annotation (unreviewed entries).

Member: pyrroloquinoline-quinone synthase (EC 1.3.3.11). Genes: pqqC (I6N98_16340, A0A7T4UQ79)
  6-(2-amino-2-carboxyethyl)-7,8-dioxo-1,2,3,4,7,8-hexahydroquinoline-2,4-dicarboxylate + 3 O2 = pyrroloquinoline quinone + 2 H2O2 + 2 H2O + H(+) [RHEA:10692]
Member: PqqA peptide cyclase (EC 1.21.98.4). Genes: pqqE (I6N98_16330, A0A7T4R4W3)
  [PQQ precursor protein] + S-adenosyl-L-methionine = E-Y cross-linked-[PQQ precursor protein] + 5'-deoxyadenosine + L-methionine + H(+) [RHEA:56836]
Other members. Genes: pqqA (I6N98_16350, A0A7T4QZX3), pqqB (I6N98_16345, A0A7T4QZX6), pqqD (I6N98_16335, A0A7T4UPT9)

Pathway: pyrroloquinoline quinone biosynthesis (cofactor biosynthesis) in Spongiibacter nanhainus.
